Base excision repair - Nitrosomonas europaea
KEGG pathway neu03410
Organism: Nitrosomonas europaea (Prokaryotes > Bacteria > Betaproteobacteria > Nitrosomonas)
Projected from a reference pathway through KEGG orthologs, so not all of it need apply to this organism.
Class: Genetic Information Processing > Replication and repair

[Genes]
- nth (NE2223): HhH-GPD:Iron-sulfur cluster loop (FCL) [K10773; EC 3.2.2.-, 4.2.99.18]
- mutY (NE0056): HhH-GPD [K03575; EC 3.2.2.31]
- mutM (NE2552): Formamidopyrimidine-DNA glycolase [K10563; EC 3.2.2.23, 4.2.99.18]
- NE0981: HhH-GPD [K01247; EC 3.2.2.21]
- NE1560: conserved hypothetical protein [K03649; EC 3.2.2.28]
- NE0931: conserved hypothetical protein [K21929; EC 3.2.2.27]
- NE1398: putative DNA polymerase-related protein, bacteriophage-type [K21929; EC 3.2.2.27]
- xthA2 (NE2192): Exodeoxyribonuclease III:Exodeoxyribonuclease III xth [K01142; EC 3.1.11.2]
- xthA1 (NE0023): Exodeoxyribonuclease III:Exodeoxyribonuclease III xth [K01142; EC 3.1.11.2]
- polA (NE1468): polA; DNA polymerase I protein [K02335; EC 2.7.7.7]
- recJ (NE0010): recJ: single-stranded-DNA-specific exonuclease [K07462; EC 3.1.-.-]
- lig (NE1753): NAD-dependent DNA ligase [K01972; EC 6.5.1.2]
